A KEGG organism pathway
Organism: Tenericutes bacterium MZ-XQ (Prokaryotes > Bacteria > Mycoplasmatota > unclassified Tenericutes)
The steps and any description are KEGG's general ones. This genome's genes are matched to them by orthology.

Reactions
  Glutathione => Glutathione disulfide. Hydrogen peroxide + 2 Glutathione <=> Glutathione disulfide + 2 H2O (R00274, EC 1.11.1.9). Catalysed by glutathione peroxidase: BK011_03720.
  Glutathione => Cys-Gly + L-Glutamate. Glutathione + H2O <=> Cys-Gly + L-Glutamate (R00494, EC 3.4.19.13). Catalysed by gamma-glutamyltranspeptidase / glutathione hydrolase: BK011_03500.
  Glutathione + L-Amino acid => (5-L-Glutamyl)-L-amino acid + Cys-Gly. Glutathione + L-Amino acid <=> Cys-Gly + (5-L-Glutamyl)-L-amino acid (R01262, EC 2.3.2.2). Catalysed by gamma-glutamyltranspeptidase / glutathione hydrolase: BK011_03500.
  R-S-Glutathione => R-S-Cysteinylglycine + L-Glutamate. R-S-Glutathione + H2O <=> R-S-Cysteinylglycine + L-Glutamate (R03916, EC 2.3.2.2). Catalysed by gamma-glutamyltranspeptidase / glutathione hydrolase: BK011_03500.
  NADP+ => NADPH. 6-Phospho-D-gluconate + NADP+ <=> D-Ribulose 5-phosphate + CO2 + NADPH + H+ (R01528, EC 1.1.1.44). Catalysed by 6-phosphogluconate dehydrogenase: BK011_03490, BK011_08695.
  NADP+ => NADPH. beta-D-Glucose 6-phosphate + NADP+ <=> D-Glucono-1,5-lactone 6-phosphate + NADPH + H+ (R02736, EC 1.1.1.363, 1.1.1.49). Catalysed by glucose-6-phosphate 1-dehydrogenase: BK011_03485.

The pathway described above: Glutathione metabolism - Tenericutes bacterium MZ-XQ
KEGG pathway tbz00480
Class: Metabolism > Metabolism of other amino acids
